PlantSEED subsystem: Purine salvage

Organism: Physcomitrium patens. PlantSEED functional roles with their genes and reactions; genes were assigned by protein similarity to curated Arabidopsis enzymes.

Adenosine kinase (EC 2.7.1.20)
  genes: Phpat.003G040200.1, Phpat.013G034400.1, Phpat.008G092600.1
  ATP + Adenosine <=> ADP + AMP + H+
Guanine phosphoribosyltransferase (EC 2.4.2.8)
  genes: Phpat.020G022700.1
  PPi + GMP <=> PRPP + Guanine
Adenosine nucleosidase (EC 3.2.2.7)
  genes: Phpat.003G034100.1, Phpat.013G038400.1
  H2O + Adenosine => Adenine + beta-D-Ribofuranose

Class: Nucleic acids

MetaCyc pathways covered: guanine and guanosine salvage II; adenine and adenosine salvage II; adenine and adenosine salvage VI